NAD de novo biosynthesis I (from aspartate)

Organism: Zea mays CML333
Source: MaizeGDB_E2P2_CML333 E2P2 pathway table (computationally predicted pathway/genome database)

Identifier: PYRIDNUCSYN-PWY
Synonyms: nicotinamide adenine dinucleotide biosynthesis
Pathway class: NAD Biosynthesis
Evidence in the reference record: experimental

Summary (from the reference record of this pathway):
General background Nicotinamide adenine dinucleotide (NAD) and its phosphorylated derivative, nicotinamide adenine dinucleotide phosphate (NADP) are two of the most important coenzymes in redox reactions in the cell. Generally, NAD is involved in catabolic reactions, while NADP is involved in anabolic reactions. Because of the positive charge on the nitrogen atom in the nicotinamide ring, the oxidized forms of these compounds are often depicted as NAD+ and NADP+, respectively. Most oxidation reactions in cells are accomplished by the removal of hydrogen atoms. In reactions where NAD or NADP participate, two hydrogen atoms are typically removed from the substrate. During the reduction of NAD+ (or NADP+) the molecule acquires two electrons and one proton, while the second proton is released into the medium. Thus a typical reaction involving NAD is in the form: NAD+ + 2H -> NADH + H+ Additional roles for NAD in the cell have been suggested, including involvement in transcriptional regulation, longevity, and age-associated diseases. In yeast, it has been shown that NAD affects longevity and transcriptional silencing through the regulation of the Sir2p family of NAD-dependent deacetylases [PMID 12648681, 14724176]. NAD is synthesized via two major pathway families in both prokaryotic and eukaryotic systems; the de novo pathway, and the salvage pathway. About this pathway As a general rule, most prokaryotes utilize the aspartate de novo pathway, in which the nicotinate moiety of NAD is synthesized from aspartate [PMID 11153263], while in eukaryotes, the de novo pathway starts with tryptophan [PMID 12062417] (NAD de novo biosynthesis II (from tryptophan)). The first attempt to elucidate a procaryotic pathway to NAD was reported by Ortega and Brown in 1960 [PMID 13731310]. They implicated (incorrectly) glycerol and a dicarboxylic acid as precursors in the synthesis of the pyridine ring of NAD in E. coli. Subsequent work by Chandler et al. [PMID 4321550] established that L-aspartate is the dicarboxylic acid precursor. Suzuki et al., in 1973, established that the three carbon precursor is dihydroxyacetone phosphate (DHAP) and not glycerol [PMID 4351074]. In addition, Andreoli et al demonstrated that quinolinate was a key intermediate in this pathway [PMID 14013029]. Eventually it became clear that quinolinate is indeed a precursor, not only in this pathway, but in all known NAD biosynthetic pathways. In plants: In plants current evidence strongly supports the NAD biosynthetic route from L-aspartate. However, the finding of gene homologs encoding enzymes of the early steps in the kynurenine pathway (NAD de novo biosynthesis II (from tryptophan) in the genome sequence of rice (Oryza sativa) does not rule out this pathway in monocotyledones and remains to be further investigated [PMID 16698895] [PMID 14977569]. The genome of the dicotyledonous plant Arabidopsis thaliana contains homologs to all genes that encode enzymatic steps in the corresponding bacterial pathway (this pathway). Many of those homologous sequences are found in cDNA databases [PMID 14593172] which indicates their transcription and functional role as protein encoding genes. The first reaction is the conversion of L-aspartate to iminoaspartate catalyzed by the L-aspartate oxidase (AO). This enzyme has been partially purified from cotton [PMID 6338879]. The cDNA has also been isolated from Arabidopsis thaliana and its molecular function confirmed through functional complementation of L-aspartate oxidase deficient E. coli mutants (nadB-) [PMID 16698895]. It should be pointed out that the catalyzed reaction differs from the enzyme of the same name, assigned to EC 1.4.3.16, which deaminates L-aspartate forming oxaloacetate and NH3. Comparable to the L-aspartate oxidase of Arabidopsis thaliana the quinolinate synthase (QS) of this plant has been identified using a genomic approach. It could be demonstrated that the recombinant protein complemented quinolinate synthase deficient E. coli mutants (nadA-) as well as the embryo-lethal phenotype of the homozygous allele in Arabidopsis [PMID 16698895]. The third reaction in the early steps of NAD biosynthesis from L-aspartate is catalyzed by quinolinate phosphoribosyltransferase (QPRtase) which has been isolated and characterized from different plants [PMID 4422841] [PMID 11198422] [PMID 16698895]. The enzyme catalyzes the formation of nicotinate mononucleotide (NaMN) the first intermediate that is also a component of the NAD recycling cycle [PMID 16714307]. The activity of the last two enzymes of the pathway, nicotinic-acid mononucleotide adenylyltransferase (NaMN-AT) and NAD synthase (NAD-S) has been determined in tobacco. For Arabidopsis thaliana those enzymes have been shown to exist as homologs in the genome, each of them encoded by a single gene [PMID 16698895] [PMID 14977569] but their biochemical function remains to be confirmed.

Reaction steps:
1. L-aspartate + dioxygen => H+ + 2-iminosuccinate + hydrogen peroxide (EC 1.4.3.16; L-ASPARTATE-OXID-RXN)
   enzyme: L-aspartate oxidase, encoded by Zm00026ab233990
2. 2-iminosuccinate + glycerone phosphate => quinolinate + 2 H2O + phosphate (EC 2.5.1.72; QUINOLINATE-SYNTHA-RXN)
   enzyme: quinolinate synthase, encoded by Zm00026ab130450
3. 5-phospho-α-D-ribose 1-diphosphate + quinolinate + 2 H+ => β-nicotinate D-ribonucleotide + diphosphate + CO2 (EC 2.4.2.19; QUINOPRIBOTRANS-RXN)
   enzyme: nicotinate-nucleotide diphosphorylase (carboxylating), encoded by Zm00026ab104370, Zm00026ab324570
4. β-nicotinate D-ribonucleotide + ATP + H+ => nicotinate adenine dinucleotide + diphosphate (EC 2.7.7.18; NICONUCADENYLYLTRAN-RXN)
   enzyme: nicotinate-nucleotide adenylyltransferase, encoded by Zm00026ab193640
5. ammonium + ATP + nicotinate adenine dinucleotide => H+ + AMP + diphosphate + NAD+ (EC 6.3.1.5; NAD-SYNTH-NH3-RXN)
   no enzyme is linked to this step in the database
6. ATP + nicotinate adenine dinucleotide + L-glutamine + H2O => H+ + L-glutamate + AMP + diphosphate + NAD+ (EC 6.3.5.1; NAD-SYNTH-GLN-RXN)
   enzyme: NAD(+) synthase (glutamine-hydrolyzing), encoded by Zm00026ab095110
   follows step 4

Genes (6): Zm00026ab233990, Zm00026ab130450, Zm00026ab104370, Zm00026ab324570, Zm00026ab193640, Zm00026ab095110
